# Teichoic acid biosynthesis - Mycolicibacterium fallax
KEGG pathway mfx00552
Organism: Mycolicibacterium fallax (Prokaryotes > Bacteria > Actinomycetota > Mycolicibacterium)
Genes are placed on KEGG's reference pathway by orthology. The organism may not use every step.
Class: Metabolism > Glycan biosynthesis and metabolism

[Reactions]
- di-trans,poly-cis-Undecaprenyl diphosphate => di-trans,poly-cis-Undecaprenyl phosphate. di-trans,poly-cis-Undecaprenyl diphosphate + H2O <=> di-trans,poly-cis-Undecaprenyl phosphate + Orthophosphate (R05627, EC 3.6.1.27). Catalysed by undecaprenyl-diphosphatase: uppP (MFAL_12050).
- UDP-N-acetyl-D-glucosamine + di-trans,poly-cis-Undecaprenyl phosphate => N-Acetyl-alpha-D-glucosaminyl-diphospho-ditrans,octacis-undecaprenol. UDP-N-acetyl-D-glucosamine + di-trans,poly-cis-Undecaprenyl phosphate <=> N-Acetyl-alpha-D-glucosaminyl-diphospho-ditrans,octacis-undecaprenol + UMP (R12859, EC 2.7.8.33). Catalysed by UDP-GlcNAc:undecaprenyl-phosphate/decaprenyl-phosphate GlcNAc-1-phosphate transferase: wecA (MFAL_00240).
